Adenosylcobalamin biosynthesis in Pseudomyxococcus hansupus

Class: Cofactor biosynthesis. Proteins placed by automatic annotation (unreviewed entries).

Sub-pathway: adenosylcobalamin from cob(II)yrinate a,c-diamide
Step 2 of 7: corrinoid adenosyltransferase (EC 2.5.1.17). Genes: A176_000954 (A0A0H4X885)
  2 cob(II)yrinate a,c diamide + reduced [electron-transfer flavoprotein] + 2 ATP = 2 adenosylcob(III)yrinate a,c-diamide + 2 triphosphate + oxidized [electron-transfer flavoprotein] + 3 H(+) [RHEA:11528]
  2 cob(II)alamin + reduced [electron-transfer flavoprotein] + 2 ATP = 2 adenosylcob(III)alamin + 2 triphosphate + oxidized [electron-transfer flavoprotein] + 3 H(+) [RHEA:28671]
